alpha-Linolenic acid metabolism in unclassified Clostridiales 5 (metagenomic species pangenome msp_0487)
Subsystem of Gut microbiome atlas model msp_0487, a genome-scale metabolic model of unclassified Clostridiales 5 (metagenomic species pangenome msp_0487). It holds 3 reactions.
The model file names no subsystems; reactions are grouped by the subsystem or pathway that their identifiers have in BiGG, VMH, KEGG or MetaCyc, so a group may be only a fragment of its pathway.

1. rxn07679, EC 4.2.1.17, 4.2.1.74
   H2O + trans-2-Enoyl-OPC8-CoA => 3-Hydroxy-OPC8-CoA  (cytosol)

2. rxn07683, EC 4.2.1.17, 4.2.1.74
   H2O + trans-2-Enoyl-OPC6-CoA => 3-Hydroxy-OPC6-CoA  (cytosol)

3. rxn07687, EC 4.2.1.17, 4.2.1.74
   H2O + trans-2-Enoyl-OPC4-CoA => 3-Hydroxy-OPC4-CoA  (cytosol)